Dimethylallyl diphosphate biosynthesis in Pseudomonas deceptionensis

Class: Isoprenoid biosynthesis. Proteins placed by automatic annotation (unreviewed entries).

Sub-pathway: dimethylallyl diphosphate from (2E)-4-hydroxy-3-methylbutenyl diphosphate
Step 1 of 1: 4-hydroxy-3-methylbut-2-enyl diphosphate reductase (EC 1.17.7.4). Genes: ispH (SAMN04489800_1546, A0A0J6GAT0)
  isopentenyl diphosphate + 2 oxidized [2Fe-2S]-[ferredoxin] + H2O = (2E)-4-hydroxy-3-methylbut-2-enyl diphosphate + 2 reduced [2Fe-2S]-[ferredoxin] + 2 H(+) [RHEA:24488]
  dimethylallyl diphosphate + 2 oxidized [2Fe-2S]-[ferredoxin] + H2O = (2E)-4-hydroxy-3-methylbut-2-enyl diphosphate + 2 reduced [2Fe-2S]-[ferredoxin] + 2 H(+) [RHEA:24825]
